Pathway: Streptomycin biosynthesis - Geobacillus stearothermophilus
KEGG pathway gse00521
Organism: Geobacillus stearothermophilus (Prokaryotes > Bacteria > Bacilli > Geobacillus)
Projected from a reference pathway through KEGG orthologs, so not all of it need apply to this organism.
Class: Metabolism > Biosynthesis of other secondary metabolites

## Reactions
- D-Glucose 1-phosphate <=> D-Glucose 6-phosphate (R08639, EC 5.4.2.2). Catalysed by phosphoglucomutase: GT50_12505; phosphomannomutase / phosphoglucomutase: GT50_11585.
- 1D-myo-Inositol 3-phosphate => myo-Inositol. 1D-myo-Inositol 3-phosphate + H2O <=> myo-Inositol + Orthophosphate (R01187, EC 3.1.3.25). Catalysed by myo-inositol-1(or 4)-monophosphatase: GT50_03290.
- D-Glucose => D-Glucose 6-phosphate. ATP + D-Glucose <=> ADP + D-Glucose 6-phosphate (R00299, EC 2.7.1.2). Catalysed by glucokinase: GT50_03595.
